RNA degradation - Planktothrix pseudagardhii
KEGG pathway ppsu03018
Organism: Planktothrix pseudagardhii (Prokaryotes > Bacteria > Cyanobacteriota > Planktothrix)
Derived from the reference map by orthology, which does not show that the pathway is active here.
Class: Genetic Information Processing > Folding, sorting and degradation

## Genes
  ppk (NO713_00112): Polyphosphate kinase [K00937; EC 2.7.4.1]
  pnp (NO713_05600): Polyribonucleotide nucleotidyltransferase [K00962; EC 2.7.7.8]
  eno (NO713_04292): Enolase [K01689; EC 4.2.1.11]
  recQ (NO713_00610): putative ATP-dependent DNA helicase RecQ [K03654; EC 5.6.2.4]
  recQ (NO713_01683): ATP-dependent DNA helicase RecQ [K03654; EC 5.6.2.4]
  recQ (NO713_02313): ATP-dependent DNA helicase RecQ [K03654; EC 5.6.2.4]
  dnaK2 (NO713_02140): molecular chaperone DnaK [K04043]
  dnaK (NO713_03097): molecular chaperone DnaK [K04043]
  dnaK3 (NO713_05065): molecular chaperone DnaK [K04043]
  groL2 (NO713_00627): 60 kDa chaperonin 2 [K04077; EC 5.6.1.7]
  groL2 (NO713_04384): 60 kDa chaperonin 2 [K04077; EC 5.6.1.7]
  crhR (NO713_00144): RNA helicase CrhR [K05592; EC 5.6.2.7]
  rne (NO713_03168): Ribonuclease E/G-like protein [K08300; EC 3.1.26.12]
  zam (NO713_02349): Acetazolamide conferring resistance protein zam [K12573; EC 3.1.13.1]
  rnj (NO713_04953): ribonuclease J [K12574; EC 3.1.-.-]
  NO713_03862: Polyphosphate:ADP phosphotransferase 3 [K22468; EC 2.7.4.34]
